One subsystem of AGORA2 Synergistes jonesii 78 1, a genome-scale metabolic model of Synergistes jonesii 78 1, version 2.01: 18 reactions and 25 genes.

1. cis-4-Hydroxy-D-proline:oxygen oxidoreductase (deaminating), EC 1.4.3.3
   cis-4-Hydroxy-D-proline + O2 -> 1-Pyrroline-4-hydroxy-2-carboxylate + Hydrogen peroxide + H+  (cytosol)
   Genes: EH55_RS07825

2. 5-deoxyadenosine nuclosidase
   5-Deoxyadenosine + H2O -> 5-deoxyribose + Adenine  (cytosol)

3. acetylornithine transaminase, EC 2.6.1.11
   N(2)-acetyl-L-ornithine + 2-Oxoglutarate <-> 2-acetamido-5-oxopentanoate + L-glutamate  (cytosol)
   Genes: EH55_RS06545

4. Adenosylmethionine Decarboxylase, EC 4.1.1.50
   S-Adenosyl-L-methionine + H+ -> S-Adenosylmethioninamine + CO2  (cytosol)
   Genes: speD [EH55_RS12715]

5. allophanate hydrolase, EC 3.5.1.54
   Allophanate + H2O + 3 H+ -> 2 CO2 + 2 Ammonium  (cytosol)
   Genes: EH55_RS06580 and pxpB [EH55_RS06585]

6. amidase, EC 3.5.1.4
   4-Guanidinobutanamide + H2O -> 4-Guanidinobutanoate + Ammonium  (cytosol)
   Genes: EH55_RS06330

7. amidase, EC 3.5.1.4
   H2O + 2-Phenylacetamide -> Ammonium + phenylacetate  (cytosol)
   Genes: EH55_RS06330

8. amidase, EC 3.5.1.4
   Acetamide + H2O -> Acetate + Ammonium  (cytosol)
   Genes: EH55_RS06330

9. amidase, EC 3.5.1.4
   Acrylamide + H2O -> acrylate + Ammonium  (cytosol)
   Genes: EH55_RS06330

10. Arginine deiminase, EC 3.5.3.6
   L-arginine + H2O -> L-citrulline + Ammonium  (cytosol)
   Genes: EH55_RS11500

11. arginine decarboxylase, EC 4.1.1.19
   L-arginine + H+ -> agmatinium(2+) + CO2  (cytosol)
   Genes: EH55_RS12710

12. agmatinase, EC 3.5.3.11
   agmatinium(2+) + H2O -> Putrescine + Urea  (cytosol)
   Genes: speB [EH55_RS12700]

13. Carbamate kinase, EC 2.7.2.2
   ATP + CO2 + Ammonium <-> ADP + Carbamoyl phosphate + 2 H+  (cytosol)
   Genes: arcC [EH55_RS00720]

14. L-Erythro-4-Hydroxyglutamate:2-Oxoglutarate Aminotransferase, EC 2.6.1.1
   2-Oxoglutarate + erythro-4-hydroxy-L-glutamate(1-) -> 4-hydroxy-2-oxoglutarate(2-) + L-glutamate  (cytosol)
   Genes: EH55_RS07860 or EH55_RS03130 or EH55_RS03590 or EH55_RS06320 or EH55_RS06525 or EH55_RS08065 or EH55_RS03690

15. 5-Methylthioribose-1-Phosphate Isomerase, EC 5.3.1.23
   5-Methylthio-5-deoxy-D-ribose 1-phosphate <-> 5-Methylthio-5-deoxy-D-ribulose 1-phosphate  (cytosol)
   Genes: mtnA [EH55_RS09715]

16. ornithine cyclodeaminase, EC 4.3.1.12
   Ornithine -> Ammonium + L-proline  (cytosol)
   Genes: EH55_RS12360 or EH55_RS02545 or EH55_RS02100 or EH55_RS04240 or EH55_RS01735 or EH55_RS08500

17. proline racemase, EC 5.1.1.4
   L-proline <-> D-proline  (cytosol)
   Genes: EH55_RS00600

18. ornithine transaminase, EC 2.6.1.13
   2-Oxoglutarate + Ornithine -> L-Glutamate 5-semialdehyde + L-glutamate  (cytosol)

Subsystem: Arginine and proline metabolism